Receptor: Pag.B03G001546.1.v3.1
Organism: Populus alba x Populus glandulosa

Ligands in cell-cell communication lists:
- Pag.A08G001342.1.v3.1: listed by PlantPhoneDB; from orthologs
- Pag.A13G000305.1.v3.1: listed by PlantPhoneDB; from orthologs
- Pag.A14G000361.1.v3.1: listed by PlantPhoneDB; from orthologs
- Pag.B08G001260.1.v3.1: listed by PlantPhoneDB; from orthologs
- Pag.B12G000539.1.v3.1: listed by PlantPhoneDB; from orthologs
- Pag.B13G000717.1.v3.1: listed by PlantPhoneDB; from orthologs